# Solute transport > carrier-mediated transport > APC superfamily > NCS-2 family > purine transporter (AZG)

Organism: Citrus clementina
Source: MapMan bin assignment (PLAZA 5.0)

Genes assigned to this bin (3):
- LOC18039609 (adenine/guanine permease AZG1)
- LOC18043253 (adenine/guanine permease AZG1)
- LOC18050179 (adenine/guanine permease AZG2)

Identifier: 24.2.3.3.1
Parent bin: Solute transport > carrier-mediated transport > APC superfamily > NCS-2 family
